FMN biosynthesis in Thermus oshimai JL-2

Class: Cofactor biosynthesis. Proteins placed by automatic annotation (unreviewed entries).

Sub-pathway: FMN from riboflavin (ATP route)
Step 1 of 1: riboflavin kinase (EC 2.7.1.26); FAD synthase (EC 2.7.7.2). Genes: Theos_0755 (K7QYS0)
  riboflavin + ATP = FMN + ADP + H(+) [RHEA:14357]
  FMN + ATP + H(+) = FAD + diphosphate [RHEA:17237]
